Vesicle trafficking > post-Golgi trafficking > clathrin coated vesicle (CCV) machinery > AP-3 cargo adaptor complex
Micromonas commoda, MapMan bin assignment (PLAZA 5.0)

Identifier: 22.3.1.4
Parent bin: Vesicle trafficking > post-Golgi trafficking > clathrin coated vesicle (CCV) machinery
Child terms with annotated genes: Vesicle trafficking > post-Golgi trafficking > clathrin coated vesicle (CCV) machinery > AP-3 cargo adaptor complex > large subunit delta (AP3D) (1); Vesicle trafficking > post-Golgi trafficking > clathrin coated vesicle (CCV) machinery > AP-3 cargo adaptor complex > large subunit beta (AP3B) (1); Vesicle trafficking > post-Golgi trafficking > clathrin coated vesicle (CCV) machinery > AP-3 cargo adaptor complex > medium subunit mu (AP3M) (1); Vesicle trafficking > post-Golgi trafficking > clathrin coated vesicle (CCV) machinery > AP-3 cargo adaptor complex > small subunit sigma (AP3S) (1)

Vesicle trafficking > post-Golgi trafficking > clathrin coated vesicle (CCV) machinery > AP-3 cargo adaptor complex > large subunit delta (AP3D) (1):
- MCO13G008

Vesicle trafficking > post-Golgi trafficking > clathrin coated vesicle (CCV) machinery > AP-3 cargo adaptor complex > large subunit beta (AP3B) (1):
- MCO02G444

Vesicle trafficking > post-Golgi trafficking > clathrin coated vesicle (CCV) machinery > AP-3 cargo adaptor complex > medium subunit mu (AP3M) (1):
MCO16G522

Vesicle trafficking > post-Golgi trafficking > clathrin coated vesicle (CCV) machinery > AP-3 cargo adaptor complex > small subunit sigma (AP3S) (1):
- MCO04G483
